EMBL GEMs Salinicoccus albus DSM 19776 YIM Y21: Pyrimidine metabolism
Organism: Salinicoccus albus DSM 19776 YIM Y21
4 reactions and 3 genes.
The model file names no subsystems; reactions are grouped by the subsystem or pathway that their identifiers have in BiGG, VMH, KEGG or MetaCyc, so a group may be only a fragment of its pathway.

- DCMP + H+ + H2O <-> DUMP + Ammonium in the cytosol. DCMP deaminase (EC 3.5.4.12), encoded by WP_020008491.1.
- Cytosine + Alpha-D-Ribose 1-phosphate -> Cytidine + Phosphate in the cytosol. Pyrimidine-nucleoside phosphorylase (cytosine) (EC 2.4.2.2), encoded by WP_020006732.1.
- Cytidine + ITP -> CMP + H+ + IDP in the cytosol. ITP:cytidine 5'-phosphotransferase (EC 2.7.1.48), encoded by WP_020008504.1.
- ITP + Uridine -> H+ + IDP + UMP in the cytosol. Uridine kinase (ITP:Uridine) (EC 2.7.1.48), encoded by WP_020008504.1.